MapMan bin: Amino acid metabolism > degradation > arginine > urease accessory protein activities
Species: Brassica napus
Database: MapMan bin assignment (PLAZA 5.0)
Identifier: 4.2.1.3
Parent bin: Amino acid metabolism > degradation > arginine
Child terms with annotated genes: Amino acid metabolism > degradation > arginine > urease accessory protein activities > urease accessory protein (ureD) (2); Amino acid metabolism > degradation > arginine > urease accessory protein activities > urease accessory protein (ureF) (3); Amino acid metabolism > degradation > arginine > urease accessory protein activities > urease accessory protein (ureG) (3)

Amino acid metabolism > degradation > arginine > urease accessory protein activities > urease accessory protein (ureD) (2):
A05p10660, C04p13760

Amino acid metabolism > degradation > arginine > urease accessory protein activities > urease accessory protein (ureF) (3):
A07p14910, C07p21890, C07p21910

Amino acid metabolism > degradation > arginine > urease accessory protein activities > urease accessory protein (ureG) (3):
- C04p39880
- A04p06350
- C04p63810
